# Glycine, serine and threonine metabolism - Escherichia ruysiae
KEGG pathway eruy00260
Organism: Escherichia ruysiae (Prokaryotes > Bacteria > Enterobacteria > Escherichia)
Genes are placed on KEGG's reference pathway by orthology. The organism may not use every step.
Class: Metabolism > Amino acid metabolism

Threonine biosynthesis, aspartate => homoserine => threonine (module M00018, complete in this genome):
1. L-Aspartate => 4-Phospho-L-aspartate. ATP + L-Aspartate <=> ADP + 4-Phospho-L-aspartate (R00480, EC 2.7.2.4). Catalysed by aspartate kinase: lysC (OSH18_14565); bifunctional aspartokinase / homoserine dehydrogenase 1: thrA (OSH18_09570); bifunctional aspartokinase / homoserine dehydrogenase 2: metL (OSH18_14025).
2. 4-Phospho-L-aspartate => L-Aspartate 4-semialdehyde. L-Aspartate 4-semialdehyde + Orthophosphate + NADP+ <=> 4-Phospho-L-aspartate + NADPH + H+ (R02291, EC 1.2.1.11). Catalysed by aspartate-semialdehyde dehydrogenase: asd (OSH18_11330).
3. L-Aspartate 4-semialdehyde <=> L-Homoserine. L-Homoserine + NAD+ <=> L-Aspartate 4-semialdehyde + NADH + H+ (R01773, EC 1.1.1.3). Catalysed by bifunctional aspartokinase / homoserine dehydrogenase 1: thrA; bifunctional aspartokinase / homoserine dehydrogenase 2: metL. Alternatively: L-Homoserine + NADP+ <=> L-Aspartate 4-semialdehyde + NADPH + H+ (R01775, EC 1.1.1.3). Catalysed by bifunctional aspartokinase / homoserine dehydrogenase 1: thrA; bifunctional aspartokinase / homoserine dehydrogenase 2: metL.
4. L-Homoserine => O-Phospho-L-homoserine. ATP + L-Homoserine <=> ADP + O-Phospho-L-homoserine (R01771, EC 2.7.1.39). Catalysed by homoserine kinase: thrB (OSH18_09565).
5. O-Phospho-L-homoserine => L-Threonine. O-Phospho-L-homoserine + H2O <=> L-Threonine + Orthophosphate (R01466, EC 4.2.3.1). Catalysed by threonine synthase: thrC (OSH18_09560).

Serine biosynthesis, glycerate-3P => serine (module M00020, complete in this genome):
1. 3-Phospho-D-glycerate <=> 3-Phosphonooxypyruvate. 3-Phospho-D-glycerate + NAD+ <=> 3-Phosphonooxypyruvate + NADH + H+ (R01513, EC 1.1.1.95). Catalysed by D-3-phosphoglycerate dehydrogenase / 2-oxoglutarate reductase: serA (OSH18_17230).
2. 3-Phosphonooxypyruvate <=> O-Phospho-L-serine. O-Phospho-L-serine + 2-Oxoglutarate <=> 3-Phosphonooxypyruvate + L-Glutamate (R04173, EC 2.6.1.52). Catalysed by phosphoserine aminotransferase: serC (OSH18_05100).
3. O-Phospho-L-serine => L-Serine. O-Phospho-L-serine + H2O <=> L-Serine + Orthophosphate (R00582, EC 3.1.3.3). Catalysed by phosphoserine phosphatase: serB (OSH18_09655).

Glycine cleavage system (module M00621, complete in this genome):
1. Glycine + Lipoylprotein <=> [Protein]-S8-aminomethyldihydrolipoyllysine + CO2 (R03425, EC 1.4.4.2). Catalysed by glycine cleavage system P protein (glycine dehydrogenase): gcvP (OSH18_17290).
2. [Protein]-S8-aminomethyldihydrolipoyllysine + Tetrahydrofolate <=> Dihydrolipoylprotein + 5,10-Methylenetetrahydrofolate + Ammonia (R04125, EC 2.1.2.10). Catalysed by glycine cleavage system T protein (aminomethyltransferase): gcvT (OSH18_17280).
3. Dihydrolipoylprotein => Lipoylprotein. Dihydrolipoylprotein + NAD+ <=> Lipoylprotein + NADH + H+ (R03815, EC 1.8.1.4). Catalysed by dihydrolipoyl dehydrogenase: lpdA (OSH18_09050).
4. From the substrate of step 2: Glycine + Tetrahydrofolate => Ammonia + 5,10-Methylenetetrahydrofolate. Glycine + Tetrahydrofolate + NAD+ <=> 5,10-Methylenetetrahydrofolate + Ammonia + CO2 + NADH + H+ (R01221, EC 1.4.1.27). Catalysed by glycine cleavage system P protein (glycine dehydrogenase): gcvP; dihydrolipoyl dehydrogenase: lpdA; glycine cleavage system T protein (aminomethyltransferase): gcvT; glycine cleavage system H protein: gcvH (OSH18_17285).

Further reactions:
* Glycine <=> L-Serine. 5,10-Methylenetetrahydrofolate + Glycine + H2O <=> Tetrahydrofolate + L-Serine (R00945, EC 2.1.2.1). Catalysed by glycine hydroxymethyltransferase: glyA (OSH18_18805).
* L-Serine => Pyruvate. L-Serine <=> Pyruvate + Ammonia (R00220, EC 4.3.1.17, 4.3.1.19). Catalysed by L-serine dehydratase: tdcG (OSH18_16050), sdaB (OSH18_17735), sdaA (OSH18_03760); threonine dehydratase: ilvA (OSH18_12750), tdcB (OSH18_16025).
* L-Threonine <=> Glycine. L-Threonine <=> Glycine + Acetaldehyde (R00751, EC 4.1.2.48). Catalysed by threonine aldolase: ltaE (OSH18_05345).
* Glycine <=> L-2-Amino-3-oxobutanoic acid. Acetyl-CoA + Glycine <=> CoA + L-2-Amino-3-oxobutanoic acid (R00371, EC 2.3.1.29). Catalysed by glycine C-acetyltransferase: kbl (OSH18_13625).
* Glycine <=> L-Allothreonine. L-Allothreonine <=> Glycine + Acetaldehyde (R06171, EC 4.1.2.48). Catalysed by threonine aldolase: ltaE.
* L-Allothreonine => L-2-Amino-3-oxobutanoic acid. L-Allothreonine + NADP+ <=> L-2-Amino-3-oxobutanoic acid + NADPH + H+ (R10851, EC 1.1.1.381). Catalysed by 3-hydroxy acid dehydrogenase / malonic semialdehyde reductase: ydfG (OSH18_02600).
* L-Threonine => 2-Oxobutanoate. L-Threonine <=> 2-Oxobutanoate + Ammonia (R00996, EC 4.3.1.19). Catalysed by threonine dehydratase: ilvA, tdcB.
* L-Threonine => L-2-Amino-3-oxobutanoic acid. L-Threonine + NAD+ <=> L-2-Amino-3-oxobutanoic acid + NADH + H+ (R01465, EC 1.1.1.103). Catalysed by threonine 3-dehydrogenase: tdh (OSH18_13630).
* L-Serine <=> D-Serine (R00589, EC 5.1.1.10). Catalysed by amino-acid racemase: OSH18_17545.
* L-Serine => Phosphatidylserine. CDP-diacylglycerol + L-Serine <=> CMP + Phosphatidylserine (R01800, EC 2.7.8.8). Catalysed by CDP-diacylglycerol---serine O-phosphatidyltransferase: pssA (OSH18_18620).
* L-Serine => L-Tryptophan. L-Serine + Indoleglycerol phosphate <=> L-Tryptophan + D-Glyceraldehyde 3-phosphate + H2O (R02722, EC 4.2.1.20). Catalysed by tryptophan synthase alpha chain: trpA (OSH18_01605); tryptophan synthase beta chain: trpB (OSH18_01610).
* D-Glycerate <=> Hydroxypyruvate. D-Glycerate + NAD+ <=> Hydroxypyruvate + NADH + H+ (R01388, EC 1.1.1.81). Catalysed by glyoxylate/hydroxypyruvate/2-ketogluconate reductase: ghrB (OSH18_11970); glyoxylate/hydroxypyruvate reductase: ghrA (OSH18_04610).
* D-Glycerate <=> Hydroxypyruvate. D-Glycerate + NADP+ <=> Hydroxypyruvate + NADPH + H+ (R01392, EC 1.1.1.79, 1.1.1.81). Catalysed by glyoxylate/hydroxypyruvate/2-ketogluconate reductase: ghrB; glyoxylate/hydroxypyruvate reductase: ghrA.
* D-Glycerate => 2-Phospho-D-glycerate. D-Glycerate + ATP <=> 2-Phospho-D-glycerate + ADP (R08572, EC 2.7.1.165). Catalysed by glycerate 2-kinase: garK (OSH18_16005), glxK (OSH18_06905).
* 2-Phospho-D-glycerate <=> 3-Phospho-D-glycerate (R01518, EC 5.4.2.11, 5.4.2.12). Catalysed by 2,3-bisphosphoglycerate-dependent phosphoglycerate mutase: gpmA (OSH18_05940); 2,3-bisphosphoglycerate-independent phosphoglycerate mutase: gpmM (OSH18_13650); 2,3-bisphosphoglycerate-dependent phosphoglycerate mutase: gpmB (OSH18_09620).

Modules complete in this genome:
* Serine biosynthesis, glycerate-3P => serine (M00020)
* Threonine biosynthesis, aspartate => homoserine => threonine (M00018)
* Glycine cleavage system (M00621)
